Organism: Thermotoga petrophila RKU-1. Proteins placed by automatic annotation (unreviewed entries).

Sub-pathway: (S)-dihydroorotate from bicarbonate
Step 1 of 3: carbamoyl-phosphate synthase (glutamine-hydrolyzing) (EC 6.3.5.5); glutaminase (EC 3.5.1.2). Genes: carA (Tpet_0362, A5IJL7)
  hydrogencarbonate + L-glutamine + 2 ATP + H2O = carbamoyl phosphate + L-glutamate + 2 ADP + phosphate + 2 H(+) [RHEA:18633]
  L-glutamine + H2O = L-glutamate + NH4(+) [RHEA:15889]
Step 2 of 3: aspartate carbamoyltransferase (EC 2.1.3.2). Genes: Tpet_1149 (A5ILU0)
  carbamoyl phosphate + L-aspartate = N-carbamoyl-L-aspartate + phosphate + H(+) [RHEA:20013]

Sub-pathway: UMP from orotate
Step 2 of 2: orotidine-5'-phosphate decarboxylase (EC 4.1.1.23). Genes: Tpet_0587 (A5IK85)
  orotidine 5'-phosphate + H(+) = UMP + CO2 [RHEA:11596]

Pathway: UMP biosynthesis via de novo pathway (pyrimidine metabolism) in Thermotoga petrophila RKU-1.
